# Fructose and mannose metabolism - Mycobacterium florentinum
KEGG pathway mfj00051
Organism: Mycobacterium florentinum (Prokaryotes > Bacteria > Actinomycetota > Mycobacterium)
Projected from a reference pathway through KEGG orthologs, so not all of it need apply to this organism.
Class: Metabolism > Carbohydrate metabolism

GDP-Man biosynthesis, Fru-6P => GDP-Man (module M01000, complete in this genome):
Step 1: D-Fructose 6-phosphate <=> D-Mannose 6-phosphate. D-Mannose 6-phosphate <=> D-Fructose 6-phosphate (R00772, EC 5.3.1.8). Catalysed by mannose-6-phosphate isomerase: manA (MFLOJ_22010).
Step 2: D-Mannose 6-phosphate <=> D-Mannose 1-phosphate (R01818, EC 5.4.2.8). Catalysed by phosphomannomutase: manB_1 (MFLOJ_22030), pmmB (MFLOJ_22640).
Step 3: D-Mannose 1-phosphate => GDP-mannose. GTP + D-Mannose 1-phosphate <=> Diphosphate + GDP-mannose (R00885, EC 2.7.7.13). Catalysed by mannose-1-phosphate guanylyltransferase: manB_2 (MFLOJ_22110).

Further reactions:
  GDP-4-dehydro-6-deoxy-D-mannose => GDP-L-fucose. GDP-L-fucose + NADP+ <=> GDP-4-dehydro-6-deoxy-D-mannose + NADPH + H+ (R05692, EC 1.1.1.271). Catalysed by GDP-L-fucose synthase: fcl (MFLOJ_10670).
  D-Fructose => D-Fructose 6-phosphate. ATP + D-Fructose <=> ADP + D-Fructose 6-phosphate (R00760, EC 2.7.1.4). Catalysed by fructokinase: MFLOJ_45170.
  D-Fructose 6-phosphate => D-Fructose 1,6-bisphosphate. ATP + D-Fructose 6-phosphate <=> ADP + D-Fructose 1,6-bisphosphate (R00756, EC 2.7.1.11). Catalysed by ATP-dependent phosphofructokinase / diphosphate-dependent phosphofructokinase: pfkA (MFLOJ_17410).
  D-Fructose 1,6-bisphosphate => D-Fructose 6-phosphate. D-Fructose 1,6-bisphosphate + H2O <=> D-Fructose 6-phosphate + Orthophosphate (R00762, EC 3.1.3.11). Catalysed by fructose-1,6-bisphosphatase II: glpX (MFLOJ_47410).
  D-Fructose 6-phosphate <=> D-Fructose 1,6-bisphosphate. Diphosphate + D-Fructose 6-phosphate <=> Orthophosphate + D-Fructose 1,6-bisphosphate (R00764, EC 2.7.1.90). Catalysed by ATP-dependent phosphofructokinase / diphosphate-dependent phosphofructokinase: pfkA.
  D-Fructose 1,6-bisphosphate <=> D-Glyceraldehyde 3-phosphate. D-Fructose 1,6-bisphosphate <=> Glycerone phosphate + D-Glyceraldehyde 3-phosphate (R01068, EC 4.1.2.13). Catalysed by fructose-bisphosphate aldolase, class I: MFLOJ_34040; fructose-bisphosphate aldolase, class II: fba (MFLOJ_29090).
  D-Glyceraldehyde 3-phosphate <=> Glycerone phosphate (R01015, EC 5.3.1.1). Catalysed by triosephosphate isomerase (TIM): tpiA (MFLOJ_11480).
  D-Fructose 1-phosphate <=> Glycerone phosphate + D-Glyceraldehyde (R02568, EC 4.1.2.13). Catalysed by fructose-bisphosphate aldolase, class I: MFLOJ_34040; fructose-bisphosphate aldolase, class II: fba.
  D-Sorbitol <=> D-Fructose. D-Sorbitol + NAD+ <=> D-Fructose + NADH + H+ (R00875, EC 1.1.1.14). Catalysed by L-iditol 2-dehydrogenase: MFLOJ_31770.
  L-Fuculose 1-phosphate => (S)-Lactaldehyde + Glycerone phosphate. L-Fuculose 1-phosphate <=> Glycerone phosphate + (S)-Lactaldehyde (R02262, EC 4.1.2.17). Catalysed by L-fuculose-phosphate aldolase: MFLOJ_12690, fucA (MFLOJ_25290).
  D-Allose 6-phosphate <=> D-Allulose 6-phosphate (R09030, EC 5.3.1.6). Catalysed by ribose 5-phosphate isomerase B: rpiB (MFLOJ_52160).
  L-Fucose => L-Fucono-1,5-lactone. L-Fucose + NAD+ <=> L-Fucono-1,5-lactone + NADH + H+ (R08926, EC 1.1.1.122). Catalysed by D-threo-aldose 1-dehydrogenase: MFLOJ_46440.
  D-Mannitol 1-phosphate <=> Mannitol. D-Mannitol 1-phosphate + H2O <=> Mannitol + Orthophosphate (R02167, EC 3.1.3.22). Catalysed by mannitol-1-/sugar-/sorbitol-6-phosphatase: MFLOJ_54360.

Modules complete in this genome:
  GDP-Man biosynthesis, Fru-6P => GDP-Man (M01000)
